One subsystem of AGORA2 Dielma fastidiosa JC13, a genome-scale metabolic model of Dielma fastidiosa JC13, version 2.01: 11 reactions and 10 genes.

- N6-(1,2-Dicarboxyethyl)-AMP <-> AMP + Fumarate in the cytosol. adenylsuccinate lyase (EC 4.3.2.2), encoded by DAHG_RS15860. Rhea 16856; KEGG R01083; MetaNetX MNXR95493.
- (S)-2-[5-Amino-1-(5-phospho-D-ribosyl)imidazole-4-carboxamido]succinate <-> 5-Amino-1-(5-Phospho-D-ribosyl)imidazole-4-carboxamide + Fumarate in the cytosol. adenylosuccinate lyase (EC 4.3.2.2), encoded by DAHG_RS15860. MetaNetX MNXR95494.
- 10-Formyltetrahydrofolate + 5-Amino-1-(5-Phospho-D-ribosyl)imidazole-4-carboxamide <-> 5-Formamido-1-(5-phospho-D-ribosyl)imidazole-4-carboxamide + 5,6,7,8-Tetrahydrofolate in the cytosol. Phosphoribosylaminoimidazolecarboxamide Formyltransferase (EC 2.1.2.3), encoded by DAHG_RS15945 and DAHG_RS15945. Rhea 22195; KEGG R04560; MetaNetX MNXR95639.
- H2O + IMP <-> 5-Formamido-1-(5-phospho-D-ribosyl)imidazole-4-carboxamide in the cytosol. IMP Cyclohydrolase (EC 2.1.2.3, 3.5.4.10), encoded by DAHG_RS15945 and DAHG_RS15945. Rhea 18448; KEGG R01127; MetaNetX MNXR100783.
- L-glutamine + H2O + 5-Phospho-alpha-D-ribose 1-diphosphate -> L-glutamate + Diphosphate + 5-Phospho-beta-D-ribosylamine in the cytosol. Glutamine Phosphoribosyldiphosphate Amidotransferase (EC 2.4.2.14), encoded by DAHG_RS16690. Rhea 14908; KEGG R01072; MetaNetX MNXR100287.
- ATP + Glycine + 5-Phospho-beta-D-ribosylamine -> ADP + N1-(5-Phospho-D-ribosyl)glycinamide + H+ + phosphate in the cytosol. phosphoribosylglycinamide synthetase (EC 6.3.4.13), encoded by DAHG_RS15865. MetaNetX MNXR69784.
- 10-Formyltetrahydrofolate + N1-(5-Phospho-D-ribosyl)glycinamide -> N2-Formyl-N1-(5-phospho-D-ribosyl)glycinamide + H+ + 5,6,7,8-Tetrahydrofolate in the cytosol. phosphoribosylglycinamide formyltransferase, irreversible (EC 2.1.2.2), encoded by DAHG_RS15950. MetaNetX MNXR2551.
- ATP + N2-Formyl-N1-(5-phospho-D-ribosyl)glycinamide + L-glutamine + H2O -> ADP + 2-(Formamido)-N1-(5-phospho-D-ribosyl)acetamidine + L-glutamate + H+ + phosphate in the cytosol. Phosphoribosylformylglycinamidine Synthase (EC 6.3.5.3), encoded by DAHG_RS15965 and unknown gene and DAHG_RS15965. MetaNetX MNXR103165.
- ATP + 2-(Formamido)-N1-(5-phospho-D-ribosyl)acetamidine -> ADP + 5-amino-1-(5-phospho-D-ribosyl)imidazole + 2 H+ + phosphate in the cytosol. phosphoribosylaminoimidazole synthase (EC 6.3.3.1), encoded by DAHG_RS15955. MetaNetX MNXR103157.
- 5-amino-1-(5-phospho-D-ribosyl)imidazole + ATP + Bicarbonate -> 5-amino-1-(5-phospho-D-ribosyl)imidazole-4-carboxylate + ADP + H+ + phosphate in the cytosol. Phosphoribosylaminoimidazole carboxylase (EC 4.1.1.21), encoded by DAHG_RS15975 and DAHG_RS15970. MetaNetX MNXR79878.
- 5-amino-1-(5-phospho-D-ribosyl)imidazole-4-carboxylate + L-aspartate + ATP -> (S)-2-[5-Amino-1-(5-phospho-D-ribosyl)imidazole-4-carboxamido]succinate + ADP + H+ + phosphate in the cytosol. phosphoribosylaminoimidazolesuccinocarboxamide synthase (EC 6.3.2.6), encoded by DAHG_RS15960. MetaNetX MNXR103158.

Subsystem: Purine synthesis